D-alanine biosynthesis in Thermobifida cellulosilytica TB100

Class: Amino-acid biosynthesis. Proteins placed by automatic annotation (unreviewed entries).

Sub-pathway: D-alanine from L-alanine
Step 1 of 1: alanine racemase (EC 5.1.1.1). Genes: AC529_04375 (A0A147KKT1)
  L-alanine = D-alanine [RHEA:20249]
